Dimethylallyl diphosphate biosynthesis in Ruficoccus amylovorans

Class: Isoprenoid biosynthesis. Proteins placed by automatic annotation (unreviewed entries).

Sub-pathway: dimethylallyl diphosphate from (2E)-4-hydroxy-3-methylbutenyl diphosphate
Step 1 of 1: 4-hydroxy-3-methylbut-2-enyl diphosphate reductase (EC 1.17.7.4). Genes: ispH (H5P28_01805, A0A842H9M9)
  dimethylallyl diphosphate + 2 oxidized [2Fe-2S]-[ferredoxin] + H2O = (2E)-4-hydroxy-3-methylbut-2-enyl diphosphate + 2 reduced [2Fe-2S]-[ferredoxin] + 2 H(+) [RHEA:24825]
  isopentenyl diphosphate + 2 oxidized [2Fe-2S]-[ferredoxin] + H2O = (2E)-4-hydroxy-3-methylbut-2-enyl diphosphate + 2 reduced [2Fe-2S]-[ferredoxin] + 2 H(+) [RHEA:24488]
